L-homocysteine biosynthesis in Streptomyces violaceus subsp. violarus

Class: Amino-acid biosynthesis. Proteins placed by automatic annotation (unreviewed entries).

Sub-pathway: L-homocysteine from S-adenosyl-L-homocysteine
Step 1 of 1: adenosylhomocysteinase (EC 3.13.2.1). Genes: ahcY (FHS41_006937, A0A7W4ZXF9)
  S-adenosyl-L-homocysteine + H2O = L-homocysteine + adenosine [RHEA:21708]
